One subsystem of AGORA2 Prevotella multiformis DSM 16608, a genome-scale metabolic model of Prevotella multiformis DSM 16608, version 2.01: 181 reactions.
Reactions are grouped by the subsystem they have in other AGORA2 strains.

- meso-2,6-Diaminoheptanedioate [extracellular] <-> meso-2,6-Diaminoheptanedioate [periplasm]. meso-2,6-Diaminoheptanedioate diffusion extracellular to periplasm, no gene assigned.
- meso-2,6-Diaminoheptanedioate [periplasm] + H+ [periplasm] <-> meso-2,6-Diaminoheptanedioate [cytoplasm] + H+ [cytoplasm]. meso-2,6-Diaminoheptanedioate transport via proton symport, reversible, periplasmatic, no gene assigned.
- 7-Aminoclonazepam [extracellular] <-> 7-Aminoclonazepam [periplasm]. 7-Aminoclonazepam diffusion extracellular to periplasm, no gene assigned.
- 7-Aminoclonazepam [periplasm] <-> 7-Aminoclonazepam [cytoplasm]. 7-Aminoclonazepam transport, reversible, hypothetical reaction, periplasmatic, no gene assigned.
- Acetate [extracellular] <-> Acetate [periplasm]. acetate diffusion extracellular to periplasm, no gene assigned.
- Acetate [periplasm] <-> Acetate [cytoplasm]. acetate transporter, periplasmatic, no gene assigned.
- Adenosine [extracellular] <-> Adenosine [periplasm]. Adenosine diffusion extracellular to periplasm, no gene assigned.
- Adenosine [periplasm] + H+ [periplasm] <-> Adenosine [cytoplasm] + H+ [cytoplasm]. Adenosine Transport Cnt3, periplasmatic, no gene assigned.
- Adenosylcobalamin [extracellular] <-> Adenosylcobalamin [periplasm]. Adenosylcobalamin diffusion extracellular to periplasm, no gene assigned.
- Adenosylcobalamin [periplasm] + ATP [cytoplasm] + H2O [cytoplasm] -> Adenosylcobalamin [cytoplasm] + ADP [cytoplasm] + H+ [cytoplasm] + phosphate [cytoplasm]. Adenosylcobalamin transport via ABC system, periplasmatic, no gene assigned.
- L-alanine [extracellular] <-> L-alanine [periplasm]. L-alanine diffusion extracellular to periplasm, no gene assigned.
- L-alanine [periplasm] + H+ [periplasm] <-> L-alanine [cytoplasm] + H+ [cytoplasm]. L-Alanine Reversible Transport via Proton Symport, periplasmatic, no gene assigned.
- 7-Amino Nitrozepam [extracellular] <-> 7-Amino Nitrozepam [periplasm]. 7-Amino Nitrozepam diffusion extracellular to periplasm, no gene assigned.
- 7-Amino Nitrozepam [periplasm] <-> 7-Amino Nitrozepam [cytoplasm]. 7-Amino Nitrozepam transport, reversible, hypothetical reaction, periplasmatic, no gene assigned.
- L-arginine [extracellular] <-> L-arginine [periplasm]. L-arginine diffusion extracellular to periplasm, no gene assigned.
- L-arginine [periplasm] + H+ [periplasm] -> L-arginine [cytoplasm] + H+ [cytoplasm]. L arginine transport in via proton symport, periplasmatic, no gene assigned.
- Brivudine [extracellular] <-> Brivudine [periplasm]. Brivudine diffusion extracellular to periplasm, no gene assigned.
- Brivudine [periplasm] + H+ [periplasm] -> Brivudine [cytoplasm] + H+ [cytoplasm]. Brivudine transport in via proton symport, periplasmatic, no gene assigned.
- (E)-5-(2-Bromovinyl)Uracil [cytoplasm] -> (E)-5-(2-Bromovinyl)Uracil [periplasm]. (E)-5-(2-Bromovinyl)Uracil export, periplasmatic, no gene assigned.
- (E)-5-(2-Bromovinyl)Uracil [extracellular] <-> (E)-5-(2-Bromovinyl)Uracil [periplasm]. (E)-5-(2-Bromovinyl)Uracil diffusion extracellular to periplasm, no gene assigned.
- calcium(2+) [extracellular] <-> calcium(2+) [periplasm]. calcium(2+) diffusion extracellular to periplasm (EC 3.6.3.8), no gene assigned.
- calcium(2+) [periplasm] + H+ [cytoplasm] -> calcium(2+) [cytoplasm] + H+ [periplasm]. Calcium transport via proton antiport, irreversible, periplasmatic, no gene assigned.
- Cob(I)alamin [extracellular] <-> Cob(I)alamin [periplasm]. Cob(I)alamin diffusion extracellular to periplasm, no gene assigned.
- ATP [cytoplasm] + Cob(I)alamin [periplasm] + H2O [cytoplasm] -> ADP [cytoplasm] + Cob(I)alamin [cytoplasm] + H+ [cytoplasm] + phosphate [cytoplasm]. Cob(1)alamin transport via ABC system, periplasmatic (EC 3.6.3.33), no gene assigned.
- Cob(II)alamin [extracellular] <-> Cob(II)alamin [periplasm]. Cob(II)alamin diffusion extracellular to periplasm, no gene assigned.
- ATP [cytoplasm] + Cob(II)alamin [periplasm] + H2O [cytoplasm] -> ADP [cytoplasm] + Cob(II)alamin [cytoplasm] + H+ [cytoplasm] + phosphate [cytoplasm]. Cob(II)alamin transport via ABC system, periplasmatic, no gene assigned.
- ATP [cytoplasm] + Cadmium [cytoplasm] + H2O [cytoplasm] -> ADP [cytoplasm] + Cadmium [periplasm] + H+ [cytoplasm] + phosphate [cytoplasm]. cadmium transport out via ABC system, periplasmatic, no gene assigned.
- Cadmium [cytoplasm] + H+ [periplasm] + potassium [periplasm] <-> Cadmium [periplasm] + H+ [cytoplasm] + potassium [cytoplasm]. cadmium transport out via antiport, reversible, periplasmatic, no gene assigned.
- Cadmium [extracellular] <-> Cadmium [periplasm]. Cadmium diffusion extracellular to periplasm, no gene assigned.
- potassium [periplasm] <-> potassium [cytoplasm]. potassium transport via uniport reversible (facilitated diffusion), periplasmatic, no gene assigned.
- H+ [periplasm] + potassium [cytoplasm] -> H+ [cytoplasm] + potassium [periplasm]. potassium proton antiporter irreversible, periplasmatic, no gene assigned.
- potassium [extracellular] <-> potassium [periplasm]. potassium diffusion extracellular to periplasm, no gene assigned.
- H+ [periplasm] + potassium [periplasm] + Zinc [cytoplasm] <-> H+ [cytoplasm] + potassium [cytoplasm] + Zinc [periplasm]. ZN2t4, periplasmatic, no gene assigned.
- Zinc [extracellular] <-> Zinc [periplasm]. Zinc diffusion extracellular to periplasm, no gene assigned.
- cellobiose [extracellular] <-> cellobiose [periplasm]. cellobiose diffusion extracellular to periplasm, no gene assigned.
- ATP [cytoplasm] + cellobiose [periplasm] + H2O [cytoplasm] -> ADP [cytoplasm] + cellobiose [cytoplasm] + H+ [cytoplasm] + phosphate [cytoplasm]. Cellobiose transport via ATP transporter, periplasmatic, no gene assigned.
- Chloramphenicol [extracellular] <-> Chloramphenicol [periplasm]. Chloramphenicol diffusion extracellular to periplasm, no gene assigned.
- Chloramphenicol [periplasm] <-> Chloramphenicol [cytoplasm]. Chloramphenicol transport, reversible, hypothetical reaction, periplasmatic, no gene assigned.
- Chloride [extracellular] <-> Chloride [periplasm]. Chloride diffusion extracellular to periplasm, no gene assigned.
- Chloride [periplasm] <-> Chloride [cytoplasm]. Major Facilitator(MFS) TCDB:2.A.1.14.6, periplasmatic, no gene assigned.
- CO2 [extracellular] <-> CO2 [periplasm]. carbon dioxide diffusion extracellular to periplasm, no gene assigned.
- CO2 [periplasm] <-> CO2 [cytoplasm]. CO2 Transporter via Diffusion, periplasmatic, no gene assigned.
- Co2+ [extracellular] <-> Co2+ [periplasm]. Co2+ diffusion extracellular to periplasm, no gene assigned.
- Co2+ [cytoplasm] <-> Co2+ [periplasm]. cobalt transport in/out via permease (no H+), periplasmatic, no gene assigned.
- chromate [cytoplasm] + H+ [periplasm] <-> chromate [periplasm] + H+ [cytoplasm]. chromate transport out via proton antiport, periplasmatic, no gene assigned.
- chromate [extracellular] <-> chromate [periplasm]. chromate diffusion extracellular to periplasm, no gene assigned.
- Cu2+ [extracellular] <-> Cu2+ [periplasm]. Cu2+ diffusion extracellular to periplasm, no gene assigned.
- ATP [cytoplasm] + Cu2+ [periplasm] + H2O [cytoplasm] -> ADP [cytoplasm] + Cu2+ [cytoplasm] + H+ [cytoplasm] + phosphate [cytoplasm]. Copper transport via ABC system, periplasmatic, no gene assigned.
- ATP [cytoplasm] + Cu2+ [cytoplasm] + H2O [cytoplasm] -> ADP [cytoplasm] + Cu2+ [periplasm] + H+ [cytoplasm] + phosphate [cytoplasm]. Copper export via ATPase, periplasmatic, no gene assigned.
- Cytidine [extracellular] <-> Cytidine [periplasm]. Cytidine diffusion extracellular to periplasm, no gene assigned.
- Cytidine [periplasm] + H+ [periplasm] <-> Cytidine [cytoplasm] + H+ [cytoplasm]. Cytidine Transport in via Proton Symport, Reversible, periplasmatic, no gene assigned.
- Clonazepam [extracellular] <-> Clonazepam [periplasm]. Clonazepam diffusion extracellular to periplasm, no gene assigned.
- Clonazepam [periplasm] <-> Clonazepam [cytoplasm]. Clonazepam transport, reversible, hypothetical reaction, periplasmatic, no gene assigned.
- 2-deoxyadenosine [extracellular] <-> 2-deoxyadenosine [periplasm]. 2-deoxyadenosine diffusion extracellular to periplasm, no gene assigned.
- 2-deoxyadenosine [periplasm] + H+ [periplasm] <-> 2-deoxyadenosine [cytoplasm] + H+ [cytoplasm]. deoxyadenosine transport in via proton symport reversible, periplasmatic, no gene assigned.
- Deoxycytidine [extracellular] <-> Deoxycytidine [periplasm]. Deoxycytidine diffusion extracellular to periplasm, no gene assigned.
- Deoxycytidine [periplasm] + H+ [periplasm] <-> Deoxycytidine [cytoplasm] + H+ [cytoplasm]. deoxycytidine transport in via proton symport reversible, periplasmatic, no gene assigned.
- Gemcitabine [extracellular] <-> Gemcitabine [periplasm]. Gemcitabine diffusion extracellular to periplasm, no gene assigned.
- ATP [cytoplasm] + Gemcitabine [periplasm] + H2O [cytoplasm] -> ADP [cytoplasm] + Gemcitabine [cytoplasm] + H+ [cytoplasm] + phosphate [cytoplasm]. Gemcitabine (2,2-difluorodeoxycytidine) Purine nucleoside ABC transporter, periplasmatic, no gene assigned.
- 2,2-Difluorodeoxyuridine [cytoplasm] -> 2,2-Difluorodeoxyuridine [periplasm]. 2,2-Difluorodeoxyuridine export, periplasmatic, no gene assigned.
- 2,2-Difluorodeoxyuridine [extracellular] <-> 2,2-Difluorodeoxyuridine [periplasm]. 2,2-Difluorodeoxyuridine diffusion extracellular to periplasm, no gene assigned.
- Deoxyguanosine [extracellular] <-> Deoxyguanosine [periplasm]. Deoxyguanosine diffusion extracellular to periplasm, no gene assigned.
- Deoxyguanosine [periplasm] + H+ [periplasm] -> Deoxyguanosine [cytoplasm] + H+ [cytoplasm]. deoxyguanosine transport in via proton symport, periplasmatic, no gene assigned.
- Deoxyinosine [extracellular] <-> Deoxyinosine [periplasm]. Deoxyinosine diffusion extracellular to periplasm, no gene assigned.
- Deoxyinosine [periplasm] + H+ [periplasm] -> Deoxyinosine [cytoplasm] + H+ [cytoplasm]. deoxyinosine transport in via proton symport, periplasmatic, no gene assigned.
- Deoxyuridine [extracellular] <-> Deoxyuridine [periplasm]. Deoxyuridine diffusion extracellular to periplasm, no gene assigned.
- Deoxyuridine [periplasm] + H+ [periplasm] -> Deoxyuridine [cytoplasm] + H+ [cytoplasm]. deoxyuridine transport in via proton symport, periplasmatic, no gene assigned.
- Fe2+ [extracellular] <-> Fe2+ [periplasm]. Fe2+ diffusion extracellular to periplasm, no gene assigned.
- ATP [cytoplasm] + Fe2+ [periplasm] + H2O [cytoplasm] -> ADP [cytoplasm] + Fe2+ [cytoplasm] + H+ [cytoplasm] + phosphate [cytoplasm]. iron (II) transport via ABC system, periplasmatic, no gene assigned.
- Fe3+ [extracellular] <-> Fe3+ [periplasm]. Fe3+ diffusion extracellular to periplasm, no gene assigned.
- ATP [cytoplasm] + Fe3+ [periplasm] + H2O [cytoplasm] -> ADP [cytoplasm] + Fe3+ [cytoplasm] + H+ [cytoplasm] + phosphate [cytoplasm]. iron (III) transport via ABC system, periplasmatic (EC 3.6.3.30), no gene assigned.
- Folate [extracellular] <-> Folate [periplasm]. Folate diffusion extracellular to periplasm, no gene assigned.
- Folate [periplasm] + H+ [periplasm] <-> Folate [cytoplasm] + H+ [cytoplasm]. FOLt, periplasmatic, no gene assigned.
- Formate [extracellular] <-> Formate [periplasm]. Formate diffusion extracellular to periplasm, no gene assigned.
- Formate [periplasm] <-> Formate [cytoplasm]. formate transport via diffusion, periplasmatic, no gene assigned.
- D-Fructose [extracellular] <-> D-Fructose [periplasm]. D-Fructose diffusion extracellular to periplasm, no gene assigned.
- Fumarate [extracellular] <-> Fumarate [periplasm]. Fumarate diffusion extracellular to periplasm, no gene assigned.
- Fumarate [periplasm] + H+ [periplasm] -> Fumarate [cytoplasm] + H+ [cytoplasm]. fumarate irreversible transport via symport, periplasmatic, no gene assigned.
- D-Galactose [extracellular] <-> D-Galactose [periplasm]. D-Galactose diffusion extracellular to periplasm, no gene assigned.
- D-glucose [extracellular] <-> D-glucose [periplasm]. D-glucose diffusion extracellular to periplasm, no gene assigned.
- ATP [cytoplasm] + D-glucose [periplasm] + H2O [cytoplasm] -> ADP [cytoplasm] + D-glucose [cytoplasm] + H+ [cytoplasm] + phosphate [cytoplasm]. D-glucose transport via ABC system, periplasmatic (EC 3.6.3.17), no gene assigned.
- Glycerol [extracellular] <-> Glycerol [periplasm]. Glycerol diffusion extracellular to periplasm, no gene assigned.
- Glycerol [cytoplasm] <-> Glycerol [periplasm]. Glycerol Transport via Channel, periplasmatic, no gene assigned.
- Glycine [extracellular] <-> Glycine [periplasm]. Glycine diffusion extracellular to periplasm, no gene assigned.
- Glycine [periplasm] + Sodium [periplasm] <-> Glycine [cytoplasm] + Sodium [cytoplasm]. glycine reversible transport via sodium symport, periplasmatic, no gene assigned.
- Guanosine [extracellular] <-> Guanosine [periplasm]. Guanosine diffusion extracellular to periplasm, no gene assigned.
- Guanosine [periplasm] + H+ [periplasm] <-> Guanosine [cytoplasm] + H+ [cytoplasm]. Guanosine Transport in via Proton Symport Reversible, periplasmatic, no gene assigned.
- Oxidized glutathione [extracellular] <-> Oxidized glutathione [periplasm]. Oxidized glutathione diffusion extracellular to periplasm, no gene assigned.
- Oxidized glutathione [periplasm] -> Oxidized glutathione [cytoplasm]. oxidized glutathione irreversible uniport, periplasmatic, no gene assigned.
- H2O [extracellular] <-> H2O [periplasm]. Water diffusion extracellular to periplasm, no gene assigned.
- H2O [periplasm] <-> H2O [cytoplasm]. H2O Transport via Diffusion, periplasmatic, no gene assigned.
- Hydrogen sulfide [extracellular] <-> Hydrogen sulfide [periplasm]. Hydrogen sulfide diffusion extracellular to periplasm, no gene assigned.
- Hydrogen sulfide [periplasm] <-> Hydrogen sulfide [cytoplasm]. h2s transport (diffusion), periplasmatic, no gene assigned.
- ATP [cytoplasm] + H2O [cytoplasm] + Hg2+ [cytoplasm] -> ADP [cytoplasm] + H+ [cytoplasm] + Hg2+ [periplasm] + phosphate [cytoplasm]. Mercury (Hg+2) ABC transporter, periplasmatic, no gene assigned.
- Hg2+ [extracellular] <-> Hg2+ [periplasm]. Hg2+ diffusion extracellular to periplasm, no gene assigned.
- L-histidine [extracellular] <-> L-histidine [periplasm]. L-histidine diffusion extracellular to periplasm, no gene assigned.
- H+ [periplasm] + L-histidine [periplasm] <-> H+ [cytoplasm] + L-histidine [cytoplasm]. L-histidine reversible transport via proton symport, periplasmatic, no gene assigned.
- Hypoxanthine [extracellular] <-> Hypoxanthine [periplasm]. Hypoxanthine diffusion extracellular to periplasm, no gene assigned.
- Hypoxanthine [periplasm] -> Hypoxanthine [cytoplasm]. Hypoxanthine transport irreversible, periplasmatic, no gene assigned.
- H+ [extracellular] <-> H+ [periplasm]. proton diffusion extracellular to periplasm, no gene assigned.
- L-isoleucine [extracellular] <-> L-isoleucine [periplasm]. L-isoleucine diffusion extracellular to periplasm, no gene assigned.
- H+ [periplasm] + L-isoleucine [periplasm] <-> H+ [cytoplasm] + L-isoleucine [cytoplasm]. L-isoleucine reversible transport via proton symport, periplasmatic, no gene assigned.
- Inosine [extracellular] <-> Inosine [periplasm]. Inosine diffusion extracellular to periplasm, no gene assigned.
- H+ [periplasm] + Inosine [periplasm] <-> H+ [cytoplasm] + Inosine [cytoplasm]. Inosine Transport in via Proton Symport, Reversible, periplasmatic, no gene assigned.
- Lactulose [extracellular] <-> Lactulose [periplasm]. Lactulose diffusion extracellular to periplasm, no gene assigned.
- D-lactate [extracellular] <-> D-lactate [periplasm]. D-lactate diffusion extracellular to periplasm, no gene assigned.
- H+ [periplasm] + D-lactate [periplasm] <-> H+ [cytoplasm] + D-lactate [cytoplasm]. D-Lactate Transport via Proton Symport, periplasmatic, no gene assigned.
- Lactose [extracellular] <-> Lactose [periplasm]. Lactose diffusion extracellular to periplasm, no gene assigned.
- ATP [cytoplasm] + H2O [cytoplasm] + Lactose [periplasm] -> ADP [cytoplasm] + H+ [cytoplasm] + Lactose [cytoplasm] + phosphate [cytoplasm]. lactose transport via ABC system (import), periplasmatic, no gene assigned.
- L-leucine [extracellular] <-> L-leucine [periplasm]. L-leucine diffusion extracellular to periplasm, no gene assigned.
- H+ [periplasm] + L-leucine [periplasm] <-> H+ [cytoplasm] + L-leucine [cytoplasm]. L-leucine reversible transport via proton symport, periplasmatic, no gene assigned.
- L-lysine [extracellular] <-> L-lysine [periplasm]. L-lysine diffusion extracellular to periplasm, no gene assigned.
- H+ [periplasm] + L-lysine [cytoplasm] <-> H+ [cytoplasm] + L-lysine [periplasm]. L-lysine transport out via proton antiport reversible, periplasmatic, no gene assigned.
- D-Mannose [extracellular] <-> D-Mannose [periplasm]. D-Mannose diffusion extracellular to periplasm, no gene assigned.
- ATP [cytoplasm] + H2O [cytoplasm] + D-Mannose [periplasm] -> ADP [cytoplasm] + H+ [cytoplasm] + D-Mannose [cytoplasm] + phosphate [cytoplasm]. mannose transport via ABC transporter, periplasmatic, no gene assigned.
- L-methionine [extracellular] <-> L-methionine [periplasm]. L-methionine diffusion extracellular to periplasm, no gene assigned.
- ATP [cytoplasm] + H2O [cytoplasm] + L-methionine [periplasm] -> ADP [cytoplasm] + H+ [cytoplasm] + L-methionine [cytoplasm] + phosphate [cytoplasm]. L-methionine transport via ABC system, periplasmatic, no gene assigned.
- magnesium [extracellular] <-> magnesium [periplasm]. magnesium diffusion extracellular to periplasm, no gene assigned.
- ATP [cytoplasm] + H2O [cytoplasm] + magnesium [periplasm] -> ADP [cytoplasm] + H+ [cytoplasm] + magnesium [cytoplasm] + phosphate [cytoplasm]. magnesium transport via ABC system, periplasmatic, no gene assigned.
- Mn2+ [extracellular] <-> Mn2+ [periplasm]. Mn2+ diffusion extracellular to periplasm, no gene assigned.
- H+ [periplasm] + Mn2+ [periplasm] -> H+ [cytoplasm] + Mn2+ [cytoplasm]. manganese transport in via proton symport, periplasmatic, no gene assigned.
- Menaquinone 7 [extracellular] <-> Menaquinone 7 [periplasm]. Menaquinone 7 diffusion extracellular to periplasm, no gene assigned.
- Menaquinone 7 [periplasm] -> Menaquinone 7 [cytoplasm]. Menaquinone secretion (menaquinone 7), periplasmatic, no gene assigned.
- Sodium [extracellular] <-> Sodium [periplasm]. Sodium diffusion extracellular to periplasm, no gene assigned.
- H+ [periplasm] + Sodium [cytoplasm] <-> H+ [cytoplasm] + Sodium [periplasm]. Sodium Proton Antiporter (H:Na Is 1:1), periplasmatic, no gene assigned.
- Nitrosochloramphenicol [extracellular] <-> Nitrosochloramphenicol [periplasm]. Nitrosochloramphenicol diffusion extracellular to periplasm, no gene assigned.
- Nitrosochloramphenicol [periplasm] <-> Nitrosochloramphenicol [cytoplasm]. Nitrosochloramphenicol transport, reversible, hypothetical reaction, periplasmatic, no gene assigned.
- Ammonium [periplasm] <-> Ammonium [cytoplasm]. Transport of Ammonium ion, periplasmatic, no gene assigned.
- Ammonium [extracellular] <-> Ammonium [periplasm]. Ammonium diffusion extracellular to periplasm, no gene assigned.
- Nitrazepam, Benzalin, Neozepam [extracellular] <-> Nitrazepam, Benzalin, Neozepam [periplasm]. Nitrazepam, Benzalin, Neozepam diffusion extracellular to periplasm, no gene assigned.
- Nitrazepam, Benzalin, Neozepam [periplasm] <-> Nitrazepam, Benzalin, Neozepam [cytoplasm]. Nitrazepam transport, reversible, hypothetical reaction, periplasmatic, no gene assigned.
- O2 [periplasm] -> O2 [cytoplasm]. O2 transport in via diffusion, periplasmatic, no gene assigned.
- O2 [extracellular] <-> O2 [periplasm]. O2 diffusion extracellular to periplasm, no gene assigned.
- octadecanoate (n-C18:0) [extracellular] <-> octadecanoate (n-C18:0) [periplasm]. octadecanoate (n-C18:0) diffusion extracellular to periplasm, no gene assigned.
- H+ [periplasm] + octadecanoate (n-C18:0) [periplasm] -> H+ [cytoplasm] + octadecanoate (n-C18:0) [cytoplasm]. Octadecanoate transport via proton symport, periplasmatic, no gene assigned.
- Lead [extracellular] <-> Lead [periplasm]. Lead diffusion extracellular to periplasm, no gene assigned.
- ATP [cytoplasm] + H2O [cytoplasm] + Lead [cytoplasm] -> ADP [cytoplasm] + H+ [cytoplasm] + Lead [periplasm] + phosphate [cytoplasm]. Lead (Pb+2) ABC transporter, periplasmatic, no gene assigned.
- Protoheme [extracellular] <-> Protoheme [periplasm]. Protoheme diffusion extracellular to periplasm, no gene assigned.
- ATP [cytoplasm] + H2O [cytoplasm] + Protoheme [periplasm] -> ADP [cytoplasm] + H+ [cytoplasm] + Protoheme [cytoplasm] + phosphate [cytoplasm]. Heme transport via ABC system, periplasmatic, no gene assigned.
- 3 Sodium [periplasm] + phosphate [periplasm] <-> 3 Sodium [cytoplasm] + phosphate [cytoplasm]. Phosphate Transport In/Out via Three Na+ Symporter, periplasmatic, no gene assigned.
- phosphate [extracellular] <-> phosphate [periplasm]. hydrogenphosphate diffusion extracellular to periplasm, no gene assigned.
- (R)-Pantothenate [extracellular] <-> (R)-Pantothenate [periplasm]. (R)-Pantothenate diffusion extracellular to periplasm, no gene assigned.
- ATP [cytoplasm] + H2O [cytoplasm] + (R)-Pantothenate [periplasm] -> ADP [cytoplasm] + H+ [cytoplasm] + phosphate [cytoplasm] + (R)-Pantothenate [cytoplasm]. Pantothenate transport via ECF transporter, periplasmatic, no gene assigned.
- L-proline [extracellular] <-> L-proline [periplasm]. L-proline diffusion extracellular to periplasm, no gene assigned.
- L-proline [periplasm] <-> L-proline [cytoplasm]. Transport of Proline via Pat4, periplasmatic, no gene assigned.
- Putrescine [extracellular] <-> Putrescine [periplasm]. Putrescine diffusion extracellular to periplasm, no gene assigned.
- H+ [periplasm] + Putrescine [periplasm] -> H+ [cytoplasm] + Putrescine [cytoplasm]. putrescine transport in via proton symport, periplasmatic, no gene assigned.
- Raffinose [extracellular] <-> Raffinose [periplasm]. Raffinose diffusion extracellular to periplasm, no gene assigned.
- ATP [cytoplasm] + H2O [cytoplasm] + Raffinose [periplasm] -> ADP [cytoplasm] + H+ [cytoplasm] + phosphate [cytoplasm] + Raffinose [cytoplasm]. raffinose transport via ABC system (import), periplasmatic, no gene assigned.
- L-serine [extracellular] <-> L-serine [periplasm]. L-serine diffusion extracellular to periplasm, no gene assigned.
- H+ [periplasm] + L-serine [periplasm] <-> H+ [cytoplasm] + L-serine [cytoplasm]. L-serine reversible transport via proton symport, periplasmatic, no gene assigned.
- Siroheme [extracellular] <-> Siroheme [periplasm]. Siroheme diffusion extracellular to periplasm, no gene assigned.
- ATP [cytoplasm] + H2O [cytoplasm] + Siroheme [periplasm] -> ADP [cytoplasm] + H+ [cytoplasm] + phosphate [cytoplasm] + Siroheme [cytoplasm]. Siroheme transport via ABC system, periplasmatic, no gene assigned.
- sulfate [extracellular] <-> sulfate [periplasm]. sulfate diffusion extracellular to periplasm, no gene assigned.
- H+ [periplasm] + sulfate [periplasm] <-> H+ [cytoplasm] + sulfate [cytoplasm]. sulfate transport in via proton symport, periplasmatic, no gene assigned.
- Spermidine [extracellular] <-> Spermidine [periplasm]. Spermidine diffusion extracellular to periplasm, no gene assigned.
- ATP [cytoplasm] + H2O [cytoplasm] + Spermidine [periplasm] -> ADP [cytoplasm] + H+ [cytoplasm] + phosphate [cytoplasm] + Spermidine [cytoplasm]. spermidine transport via ABC system, periplasmatic (EC 3.6.3.31), no gene assigned.
- Sorivudine [extracellular] <-> Sorivudine [periplasm]. Sorivudine diffusion extracellular to periplasm, no gene assigned.
- H+ [periplasm] + Sorivudine [periplasm] -> H+ [cytoplasm] + Sorivudine [cytoplasm]. Sorivudine transport in via proton symport, periplasmatic, no gene assigned.
- Succinate [extracellular] <-> Succinate [periplasm]. Succinate diffusion extracellular to periplasm, no gene assigned.
- H+ [periplasm] + Succinate [periplasm] <-> H+ [cytoplasm] + Succinate [cytoplasm]. succinate transport via proton symport, periplasmatic, no gene assigned.
- Sucrose [extracellular] <-> Sucrose [periplasm]. Sucrose diffusion extracellular to periplasm, no gene assigned.
- H+ [periplasm] + Sucrose [periplasm] -> H+ [cytoplasm] + Sucrose [cytoplasm]. sucrose transport in via proton symport, periplasmatic, no gene assigned.
- Thiamin [extracellular] <-> Thiamin [periplasm]. Thiamin diffusion extracellular to periplasm, no gene assigned.
- H+ [cytoplasm] + Thiamin [periplasm] <-> H+ [periplasm] + Thiamin [cytoplasm]. Thiamine Transport in via Proton Antiport, periplasmatic, no gene assigned.
- L-threonine [extracellular] <-> L-threonine [periplasm]. L-threonine diffusion extracellular to periplasm, no gene assigned.
- H+ [periplasm] + L-threonine [periplasm] <-> H+ [cytoplasm] + L-threonine [cytoplasm]. L-threonine reversible transport via proton symport, periplasmatic, no gene assigned.
- Thymidine [extracellular] <-> Thymidine [periplasm]. Thymidine diffusion extracellular to periplasm, no gene assigned.
- H+ [periplasm] + Thymidine [periplasm] <-> H+ [cytoplasm] + Thymidine [cytoplasm]. Thymidine Transport in via Proton Symport Reversible, periplasmatic, no gene assigned.
- L-tryptophan [extracellular] <-> L-tryptophan [periplasm]. L-tryptophan diffusion extracellular to periplasm, no gene assigned.
- H+ [periplasm] + L-tryptophan [periplasm] <-> H+ [cytoplasm] + L-tryptophan [cytoplasm]. L-tryptophan reversible transport via proton symport, periplasmatic, no gene assigned.
- tetradecanoate (n-C14:0) [extracellular] <-> tetradecanoate (n-C14:0) [periplasm]. tetradecanoate (n-C14:0) diffusion extracellular to periplasm, no gene assigned.
- H+ [periplasm] + tetradecanoate (n-C14:0) [periplasm] -> H+ [cytoplasm] + tetradecanoate (n-C14:0) [cytoplasm]. Tetradecanoate transport via proton symport, periplasmatic, no gene assigned.
- uracil [extracellular] <-> uracil [periplasm]. uracil diffusion extracellular to periplasm, no gene assigned.
- H+ [periplasm] + uracil [periplasm] -> H+ [cytoplasm] + uracil [cytoplasm]. uracil transport in via proton symport, periplasmatic, no gene assigned.
- Uridine [extracellular] <-> Uridine [periplasm]. Uridine diffusion extracellular to periplasm, no gene assigned.
- H+ [periplasm] + Uridine [periplasm] <-> H+ [cytoplasm] + Uridine [cytoplasm]. Uridine Transport in via Proton Symport Reversible, periplasmatic, no gene assigned.
- L-valine [extracellular] <-> L-valine [periplasm]. L-valine diffusion extracellular to periplasm, no gene assigned.
- H+ [periplasm] + L-valine [periplasm] <-> H+ [cytoplasm] + L-valine [cytoplasm]. L-valine reversible transport via proton symport, periplasmatic, no gene assigned.
- Xanthine [extracellular] <-> Xanthine [periplasm]. Xanthine diffusion extracellular to periplasm, no gene assigned.
- H+ [periplasm] + Xanthine [periplasm] -> H+ [cytoplasm] + Xanthine [cytoplasm]. xanthine transport in via proton symport, periplasmatic, no gene assigned.

Subsystem: Transport, periplasmatic